EMBL GEMs Desulfovibrio alaskensis G20: Inorganic Ion Transport and Metabolism
Organism: Desulfovibrio alaskensis G20
34 reactions and 20 genes.
The model file names no subsystems; reactions are grouped by the subsystem or pathway that their identifiers have in BiGG, VMH, KEGG or MetaCyc, so a group may be only a fragment of its pathway.

reaction | equation | compartment | EC | gene rule | PMID
Calcium / sodium antiporter (1:1) | Calcium [cytosol] + Sodium [periplasm] <-> Sodium [cytosol] + Calcium [periplasm] | several | - | WP_011367776.1 | -
Chloride transport out via proton antiport (2:1) (periplasm) | H+ [cytosol] + 2 Chloride [periplasm] -> 2 Chloride [cytosol] + H+ [periplasm] | several | - | WP_011366455.1 | -
Iron (II) transport via ABC system (periplasm) | ATP [cytosol] + H2O [cytosol] + Fe2+ [periplasm] -> ADP [cytosol] + Fe2+ [cytosol] + H+ [cytosol] + Phosphate [cytosol] | several | - | WP_081428127.1 | -
Iron (+2) transport in via permease (no H+) | Fe2+ [periplasm] -> Fe2+ [cytosol] | several | - | WP_011369242.1 | -
Fe-enterobactin transport via ABC system (periplasm) | ATP [cytosol] + H2O [cytosol] + Fe-enterobactin [periplasm] -> ADP [cytosol] + Fe-enterobactin [cytosol] + H+ [cytosol] + Phosphate [cytosol] | several | 3.6.3.34 | - | -
Fe-enterobactin reduction (Fe(III)-unloading) | 2 Fe-enterobactin + Reduced riboflavin -> 2 Enterochelin + 2 Fe2+ + 2 H+ + Riboflavin | cytosol | - | - | -
Enterochelin transport (secretion periplasm) | Enterochelin [periplasm] + H+ [periplasm] -> H+ [cytosol] + Enterochelin [extracellular space] | several | - | WP_027181443.1 | -
Magnesium (Mg+2) ABC transporter (ubtake, periplasm) | ATP [cytosol] + H2O [cytosol] + Magnesium [periplasm] -> ADP [cytosol] + H+ [cytosol] + Magnesium [cytosol] + Phosphate [cytosol] | several | 3.6.3.2 | WP_011367165.1 or WP_011367756.1 or WP_011367813.1 | -
Manganese transport in via permease (no H+) | Mn2+ [periplasm] -> Mn2+ [cytosol] | several | - | WP_011369242.1 | -
Molybdate transport via ABC system (periplasm) | ATP [cytosol] + H2O [cytosol] + Molybdate [periplasm] -> ADP [cytosol] + H+ [cytosol] + Molybdate [cytosol] + Phosphate [cytosol] | several | 3.6.3.29 | - | -
Sodium transport out via proton antiport (cytoplasm to periplasm) | Sodium [cytosol] + H+ [periplasm] -> H+ [cytosol] + Sodium [periplasm] | several | - | WP_011366758.1 or WP_011366920.1 | -
Ammonia reversible transport (periplasm) | Ammonium [periplasm] <-> Ammonium [cytosol] | several | - | none (spontaneous) | -
Nickle (Ni+2) ABC transporter (periplasm) | ATP [cytosol] + H2O [cytosol] + Nickel [cytosol] -> ADP [cytosol] + H+ [cytosol] + Phosphate [cytosol] + Nickel [periplasm] | several | 3.6.3.24 | WP_011366611.1 | -
Phosphate reversible transport via symport (periplasm) | H+ [periplasm] + Phosphate [periplasm] <-> H+ [cytosol] + Phosphate [cytosol] | several | - | - | -
Salmochelin S4 Fe III transport via ABC system periplasm | ATP [cytosol] + H2O [cytosol] + Salmochelin-S4-Fe-III [periplasm] -> ADP [cytosol] + H+ [cytosol] + Phosphate [cytosol] + Salmochelin-S4-Fe-III [cytosol] | several | - | - | -
Salmochelin S4 Fe III reduction Fe III unloading | Reduced riboflavin + 2 Salmochelin-S4-Fe-III -> 2 Fe2+ + 2 H+ + Riboflavin + 2 Salmochelin-S4 | cytosol | - | - | -
Salmochelin s4 fe3 hydrolase | H2O + Salmochelin-S4-Fe-III -> Salmochelin-S2-Fe-III | periplasm | - | - | -
Salmochelin s2 Fe III transport via ABC system periplasm | ATP [cytosol] + H2O [cytosol] + Salmochelin-S2-Fe-III [periplasm] -> ADP [cytosol] + H+ [cytosol] + Phosphate [cytosol] + Salmochelin-S2-Fe-III [cytosol] | several | - | - | -
Salmochelin s2 Fe III reduction and offloading | Reduced riboflavin + 2 Salmochelin-S2-Fe-III -> 2 Fe2+ + 2 H+ + Riboflavin + 2 Salmochelin-S2 | cytosol | - | - | -
Salmochelin s2 hydrolase | H2O + Salmochelin-S2 -> Salmochelin-S1 + Salmochelin-SX | cytosol | - | - | -
Salmochelin s1 hydrolase | H2O + Salmochelin-S1 -> 2,3-dihydroxybenzoylserine + Salmochelin-SX | cytosol | - | - | -
Salmochelin S4 transport secretion periplasm | H+ [periplasm] + Salmochelin-S4 [periplasm] -> H+ [cytosol] + Salmochelin-S4 [extracellular space] | several | - | - | -
Sulfate transport in via proton symport (periplasm to cytoplasm) | H+ [periplasm] + Sulfate [periplasm] -> H+ [cytosol] + Sulfate [cytosol] | several | - | WP_011368362.1 | -
Cadmium (Cd+2) ABC transporter (periplasm) | ATP [cytosol] + Cadmium [cytosol] + H2O [cytosol] -> ADP [cytosol] + H+ [cytosol] + Phosphate [cytosol] + Cadmium [periplasm] | several | 3.6.3.46 | WP_011366611.1 | -
Cadmium (+2) transport in via permease (no H+) | Cadmium [periplasm] -> Cadmium [cytosol] | several | - | WP_011369242.1 | -
Cobalt (Co+2) ABC transporter (periplasm) | ATP [cytosol] + Co2+ [cytosol] + H2O [cytosol] -> ADP [cytosol] + H+ [cytosol] + Phosphate [cytosol] + Co2+ [periplasm] | several | - | WP_011366611.1 or WP_011366620.1 | -
Cobalt transport in via permease (no H+) | Co2+ [periplasm] -> Co2+ [cytosol] | several | - | WP_011369242.1 | -
Copper (Cu+2) ABC transporter (periplasm) | ATP [cytosol] + Cu2+ [cytosol] + H2O [cytosol] -> ADP [cytosol] + H+ [cytosol] + Phosphate [cytosol] + Cu2+ [periplasm] | several | 3.6.3.4 | WP_011366611.1 or WP_011367296.1 | -
Copper transport in via permease (no H+) | Cu2+ [periplasm] -> Cu2+ [cytosol] | several | - | WP_011369242.1 | -
Potassium transport in via proton symport (periplasm) | H+ [periplasm] + Potassium [periplasm] -> H+ [cytosol] + Potassium [cytosol] | several | - | WP_011367933.1 or WP_011367996.1 | -
Potassium transport out via proton antiport (periplasm) | Potassium [cytosol] + H+ [periplasm] -> H+ [cytosol] + Potassium [periplasm] | several | - | WP_011366758.1 or WP_011366807.1 | -
Zinc (Zn+2) ABC transporter, efflux (periplasm) | ATP [cytosol] + H2O [cytosol] + Zinc [cytosol] -> ADP [cytosol] + H+ [cytosol] + Phosphate [cytosol] + Zinc [periplasm] | several | 3.6.3.5 | WP_011366611.1 | -
Zinc transport in via permease (no H+) | Zinc [periplasm] -> Zinc [cytosol] | several | - | WP_011369242.1 | -
Zinc (Zn+2) transport via ABC system (periplasm) | ATP [cytosol] + H2O [cytosol] + Zinc [periplasm] -> ADP [cytosol] + H+ [cytosol] + Phosphate [cytosol] + Zinc [cytosol] | several | 3.6.3.5 | WP_011368099.1 and WP_011368100.1 and WP_011368101.1 | -